Thiamine diphosphate biosynthesis in Bos grunniens

Class: Cofactor biosynthesis. Proteins placed by automatic annotation (unreviewed entries).

Sub-pathway: thiamine diphosphate from thiamine
Step 1 of 1. Genes: NOBOX (A0A8B9X9X0)
  thiamine + UTP = thiamine diphosphate + UMP + H(+) [RHEA:79423]
